Organism: Micromonospora chaiyaphumensis. Proteins placed by automatic annotation (unreviewed entries).

Sub-pathway: sn-glycerol 3-phosphate from glycerol
Step 1 of 1: glycerol kinase (EC 2.7.1.30). Genes: glpK (GA0070214_10525, A0A1C4X2V1)
  glycerol + ATP = sn-glycerol 3-phosphate + ADP + H(+) [RHEA:21644]

Pathway: glycerol degradation via glycerol kinase pathway (polyol metabolism) in Micromonospora chaiyaphumensis.
